Malonyl-CoA biosynthesis in Nitrosomonas supralitoralis

Class: Lipid metabolism. Proteins placed by automatic annotation (unreviewed entries).

Sub-pathway: malonyl-CoA from acetyl-CoA
Step 1 of 1: biotin carboxylase (EC 6.3.4.14). Genes: accC (C7H79_03625, A0A2P7NXW2)
  N(6)-biotinyl-L-lysyl-[protein] + hydrogencarbonate + ATP = N(6)-carboxybiotinyl-L-lysyl-[protein] + ADP + phosphate + H(+) [RHEA:13501]
Step 1 of 1: acetyl-CoA carboxytransferase (EC 2.1.3.15). Genes: accA (C7H79_07715, A0A2P7NVL3), accD (C7H79_05685, A0A2P7NWS2)
  N(6)-carboxybiotinyl-L-lysyl-[protein] + acetyl-CoA = N(6)-biotinyl-L-lysyl-[protein] + malonyl-CoA [RHEA:54728]

Not placed at a step:
Other members. Genes: accC (C7H79_14590, A0A2P7NS09)
